Transport, extracellular in Alkalilimnicola ehrlichii MLHE 1
Subsystem of EMBL GEMs Alkalilimnicola ehrlichii MLHE 1, a genome-scale metabolic model of Alkalilimnicola ehrlichii MLHE 1. It holds 18 reactions and 17 genes.
The model file names no subsystems; reactions are grouped by the subsystem or pathway that their identifiers have in BiGG, VMH, KEGG or MetaCyc, so a group may be only a fragment of its pathway.

1. Acetaldehyde reversible transport (ACALDt)
   Acetaldehyde [extracellular space] <-> Acetaldehyde [cytosol]
   Genes: none (spontaneous)

2. Benzoate transport (diffusion) (BZt)
   Benzoate [extracellular space] <-> Benzoate [cytosol]
   Genes: none (spontaneous)

3. Choline transport via proton symport (CHLt2)
   Choline [extracellular space] + H+ [extracellular space] <-> Choline [cytosol] + H+ [cytosol]
   Genes: WP_011628060.1

4. CO2 transporter via diffusion (CO2t)
   CO2 [extracellular space] <-> CO2 [cytosol]
   Genes: none (spontaneous)

5. D lactate transport via proton symport (D_LACt2)
   H+ [extracellular space] + D-Lactate [extracellular space] <-> H+ [cytosol] + D-Lactate [cytosol]
   Genes: WP_011630015.1

6. Glycolate transport via proton symport, reversible (GLYCLTt2r)
   Glycolate [extracellular space] + H+ [extracellular space] <-> Glycolate [cytosol] + H+ [cytosol]
   Genes: WP_011630015.1

7. H2O transport via diffusion (H2Ot)
   H2O [extracellular space] <-> H2O [cytosol]
   Genes: none (spontaneous)

8. H2St
   Hydrogen sulfide [extracellular space] <-> Hydrogen sulfide [cytosol]
   Genes: none (spontaneous)

9. Potassium reversible transport  via proton symport (Kt2r)
   H+ [extracellular space] + Potassium [extracellular space] -> H+ [cytosol] + Potassium [cytosol]
   Genes: WP_011628403.1 or WP_011630261.1

10. L lactate reversible transport via proton symport (L_LACt2r)
   H+ [extracellular space] + L-Lactate [extracellular space] <-> H+ [cytosol] + L-Lactate [cytosol]
   Genes: WP_011630015.1

11. Sodium proton antiporter  HNA is 11 (NAt3_1)
   Sodium [cytosol] + H+ [extracellular space] -> H+ [cytosol] + Sodium [extracellular space]
   Genes: WP_011628670.1 or WP_011629826.1 or WP_011629827.1 or WP_011629828.1 or WP_011629829.1 or WP_011629830.1 or WP_011629831.1 or WP_011629832.1

12. Ammonia reversible transport (NH4t)
   Ammonium [extracellular space] <-> Ammonium [cytosol]
   Genes: WP_011627832.1 (can also be spontaneous)

13. O2 transport  diffusion (O2t)
   O2 [extracellular space] <-> O2 [cytosol]
   Genes: none (spontaneous)

14. Phosphate reversible transport via symport (PIt2r)
   H+ [extracellular space] + Phosphate [extracellular space] <-> H+ [cytosol] + Phosphate [cytosol]
   Genes: WP_011629672.1 or WP_011630559.1

15. L proline reversible transport via proton symport (PROt2r)
   H+ [extracellular space] + L-Proline [extracellular space] <-> H+ [cytosol] + L-Proline [cytosol]
   Genes: WP_011628420.1 or WP_011629739.1

16. Spermidine transport out via proton antiport (SPMDt3)
   Spermidine [cytosol] + H+ [extracellular space] -> H+ [cytosol] + Spermidine [extracellular space]

17. Succinate transport via proton symport (SUCCt2r)
   H+ [extracellular space] + Succinate [extracellular space] <-> H+ [cytosol] + Succinate [cytosol]

18. Urea transport via facilitate diffusion (UREAt)
   Urea [extracellular space] <-> Urea [cytosol]

Genes: WP_011628060.1, WP_011630015.1, WP_011628403.1, WP_011630261.1, WP_011628670.1, WP_011629826.1, WP_011629827.1, WP_011629828.1, WP_011629829.1, WP_011629830.1, WP_011629831.1, WP_011629832.1, WP_011627832.1, WP_011629672.1, WP_011630559.1, WP_011628420.1, WP_011629739.1